A KEGG organism pathway
Organism: Kaistella jeonii (Prokaryotes > Bacteria > Bacteroidota > Kaistella)
Derived from the reference map by orthology, which does not show that the pathway is active here.

## Reactions
- (S)-3-Hydroxyhexadecanoyl-CoA <=> 3-Oxopalmitoyl-CoA. (S)-3-Hydroxyhexadecanoyl-CoA + NAD+ <=> 3-Oxopalmitoyl-CoA + NADH + H+ (R04737, EC 1.1.1.35). Catalysed by 3-hydroxyacyl-CoA dehydrogenase: fadB2 (NCTC13459_00990); 3-hydroxyacyl-CoA dehydrogenase: NCTC13459_00357.
- 3-Oxopalmitoyl-CoA <=> Tetradecanoyl-CoA + Acetyl-CoA. Tetradecanoyl-CoA + Acetyl-CoA <=> CoA + 3-Oxopalmitoyl-CoA (R03991, EC 2.3.1.16). Catalysed by acetyl-CoA acyltransferase: thlA_1 (NCTC13459_00356).
- (S)-3-Hydroxytetradecanoyl-CoA <=> 3-Oxotetradecanoyl-CoA. (S)-3-Hydroxytetradecanoyl-CoA + NAD+ <=> 3-Oxotetradecanoyl-CoA + NADH (R04739, EC 1.1.1.35). Catalysed by 3-hydroxyacyl-CoA dehydrogenase: fadB2; 3-hydroxyacyl-CoA dehydrogenase: NCTC13459_00357.
- 3-Oxotetradecanoyl-CoA <=> Lauroyl-CoA + Acetyl-CoA. Lauroyl-CoA + Acetyl-CoA <=> CoA + 3-Oxotetradecanoyl-CoA (R03858, EC 2.3.1.16). Catalysed by acetyl-CoA acyltransferase: thlA_1.
- (S)-3-Hydroxydodecanoyl-CoA <=> 3-Oxododecanoyl-CoA. (S)-3-Hydroxydodecanoyl-CoA + NAD+ <=> 3-Oxododecanoyl-CoA + NADH + H+ (R04741, EC 1.1.1.35). Catalysed by 3-hydroxyacyl-CoA dehydrogenase: fadB2; 3-hydroxyacyl-CoA dehydrogenase: NCTC13459_00357.
- 3-Oxododecanoyl-CoA <=> Decanoyl-CoA + Acetyl-CoA. Decanoyl-CoA + Acetyl-CoA <=> CoA + 3-Oxododecanoyl-CoA (R04742, EC 2.3.1.16). Catalysed by acetyl-CoA acyltransferase: thlA_1.
- (S)-Hydroxydecanoyl-CoA <=> 3-Oxodecanoyl-CoA. (S)-Hydroxydecanoyl-CoA + NAD+ <=> 3-Oxodecanoyl-CoA + NADH + H+ (R04743, EC 1.1.1.35). Catalysed by 3-hydroxyacyl-CoA dehydrogenase: fadB2; 3-hydroxyacyl-CoA dehydrogenase: NCTC13459_00357.
- 3-Oxodecanoyl-CoA <=> Octanoyl-CoA + Acetyl-CoA. Octanoyl-CoA + Acetyl-CoA <=> CoA + 3-Oxodecanoyl-CoA (R03778, EC 2.3.1.16). Catalysed by acetyl-CoA acyltransferase: thlA_1.
- (S)-3-Hydroxyoctanoyl-CoA <=> 3-Oxooctanoyl-CoA. (S)-3-Hydroxyoctanoyl-CoA + NAD+ <=> 3-Oxooctanoyl-CoA + NADH + H+ (R04745, EC 1.1.1.35). Catalysed by 3-hydroxyacyl-CoA dehydrogenase: fadB2; 3-hydroxyacyl-CoA dehydrogenase: NCTC13459_00357.
- 3-Oxooctanoyl-CoA <=> Hexanoyl-CoA + Acetyl-CoA. Hexanoyl-CoA + Acetyl-CoA <=> CoA + 3-Oxooctanoyl-CoA (R04747, EC 2.3.1.16). Catalysed by acetyl-CoA acyltransferase: thlA_1.
- (S)-Hydroxyhexanoyl-CoA <=> 3-Oxohexanoyl-CoA. (S)-Hydroxyhexanoyl-CoA + NAD+ <=> 3-Oxohexanoyl-CoA + NADH + H+ (R04748, EC 1.1.1.35). Catalysed by 3-hydroxyacyl-CoA dehydrogenase: fadB2; 3-hydroxyacyl-CoA dehydrogenase: NCTC13459_00357.
- 3-Oxohexanoyl-CoA <=> Butanoyl-CoA + Acetyl-CoA. Acetyl-CoA + Butanoyl-CoA <=> CoA + 3-Oxohexanoyl-CoA (R01177, EC 2.3.1.16, 2.3.1.9). Catalysed by acetyl-CoA C-acetyltransferase: thlA_2 (NCTC13459_00378); acetyl-CoA acyltransferase: thlA_1.
- (S)-3-Hydroxybutanoyl-CoA <=> Acetoacetyl-CoA. (S)-3-Hydroxybutanoyl-CoA + NAD+ <=> Acetoacetyl-CoA + NADH + H+ (R01975, EC 1.1.1.35). Catalysed by 3-hydroxyacyl-CoA dehydrogenase: fadB2; 3-hydroxyacyl-CoA dehydrogenase: NCTC13459_00357.
- Acetoacetyl-CoA <=> Acetyl-CoA. 2 Acetyl-CoA <=> CoA + Acetoacetyl-CoA (R00238, EC 2.3.1.16, 2.3.1.9). Catalysed by acetyl-CoA C-acetyltransferase: thlA_2; acetyl-CoA acyltransferase: thlA_1.
- Hexadecanoic acid <=> Palmitoyl-CoA. ATP + Hexadecanoic acid + CoA <=> AMP + Palmitoyl-CoA + Diphosphate (R01280, EC 6.2.1.3). Catalysed by long-chain-fatty-acid---CoA ligase: NCTC13459_00954, NCTC13459_02786.
- Glutaryl-CoA => Crotonoyl-CoA. Glutaryl-CoA + FAD <=> FADH2 + Crotonoyl-CoA + CO2 (R02487, EC 1.3.8.6). Catalysed by glutaryl-CoA dehydrogenase: NCTC13459_00641.
- Aldehyde <=> Fatty acid. Aldehyde + NAD+ + H2O <=> Fatty acid + NADH + H+ (R00631, EC 1.2.1.3). Catalysed by aldehyde dehydrogenase (NAD+): calB (NCTC13459_00161), aldA (NCTC13459_02815).

Name of this pathway: Fatty acid degradation - Kaistella jeonii
KEGG pathway cjg00071
Class: Metabolism > Lipid metabolism

## Modules complete in this genome
- beta-Oxidation, acyl-CoA synthesis (M00086)
